Pathway: Carbon fixation pathways in prokaryotes - Pseudodesulfovibrio indicus
KEGG pathway dej00720
Organism: Pseudodesulfovibrio indicus (Prokaryotes > Bacteria > Thermodesulfobacteriota > Pseudodesulfovibrio)
Derived from the reference map by orthology, which does not show that the pathway is active here.
Only part of this genome's gene assignments is listed here.
Class: Metabolism > Energy metabolism

Reductive citrate cycle (Arnon-Buchanan cycle) (module M00173, partly present):
(1) Acetyl-CoA => Pyruvate. 2 Reduced ferredoxin + Acetyl-CoA + CO2 + 2 H+ <=> 2 Oxidized ferredoxin + Pyruvate + CoA (R01196, EC 1.2.7.1, 1.2.7.11). Catalysed by pyruvate ferredoxin oxidoreductase alpha subunit: porA (AWY79_02100); pyruvate ferredoxin oxidoreductase beta subunit: AWY79_02095; pyruvate ferredoxin oxidoreductase delta subunit: AWY79_02105; pyruvate ferredoxin oxidoreductase gamma subunit: AWY79_02110; 2-oxoglutarate/2-oxoacid ferredoxin oxidoreductase subunit alpha: AWY79_01880, AWY79_02785, AWY79_11515, AWY79_13780; 2-oxoglutarate/2-oxoacid ferredoxin oxidoreductase subunit beta: AWY79_01885, AWY79_02780, AWY79_11520, AWY79_13775; pyruvate-ferredoxin/flavodoxin oxidoreductase: AWY79_09175, AWY79_11200, AWY79_17600. Alternatively: Pyruvate + CoA + Oxidized flavodoxin <=> Acetyl-CoA + CO2 + Reduced flavodoxin (R10866, EC 1.2.8.1). Catalysed by pyruvate-ferredoxin/flavodoxin oxidoreductase: AWY79_09175, AWY79_11200, AWY79_17600.
(2) Pyruvate => Phosphoenolpyruvate. ATP + Pyruvate + H2O <=> AMP + Phosphoenolpyruvate + Orthophosphate (R00199, EC 2.7.9.2). Catalysed by pyruvate, water dikinase: AWY79_07380, AWY79_07505, AWY79_12270, AWY79_16725.
(3) Phosphoenolpyruvate => Oxaloacetate. Reaction R00345.
  Alternative to steps 2-3: Pyruvate => Oxaloacetate. ATP + Pyruvate + HCO3- <=> ADP + Orthophosphate + Oxaloacetate (R00344, EC 6.4.1.1). Catalysed by pyruvate carboxylase: AWY79_12275; pyruvate carboxylase subunit A: AWY79_11540.
(4) Oxaloacetate => (S)-Malate. Reaction R00342.
(5) (S)-Malate <=> Fumarate. (S)-Malate <=> Fumarate + H2O (R01082, EC 4.2.1.2). Catalysed by fumarate hydratase subunit alpha: AWY79_10175, AWY79_17535; fumarate hydratase subunit beta: AWY79_10180, AWY79_17540; fumarate hydratase, class II: fumC (AWY79_03335).
(6) Fumarate <=> Succinate. Quinone + Succinate <=> Hydroquinone + Fumarate (R02164, EC 1.3.5.1). Catalysed by succinate dehydrogenase flavoprotein subunit: AWY79_10165, AWY79_17525; succinate dehydrogenase iron-sulfur subunit: frdB (AWY79_10170), frdB (AWY79_17530); succinate dehydrogenase subunit C: AWY79_10160, AWY79_17520.
(7) Succinate => Succinyl-CoA. ATP + Succinate + CoA <=> ADP + Orthophosphate + Succinyl-CoA (R00405, EC 6.2.1.5). Catalysed by succinyl-CoA synthetase alpha subunit: AWY79_12300.
(8) Succinyl-CoA => 2-Oxoglutarate. 2 Reduced ferredoxin + Succinyl-CoA + CO2 + 2 H+ <=> 2 Oxidized ferredoxin + 2-Oxoglutarate + CoA (R01197, EC 1.2.7.11, 1.2.7.3). Catalysed by 2-oxoglutarate/2-oxoacid ferredoxin oxidoreductase subunit alpha: AWY79_01880, AWY79_02785, AWY79_11515, AWY79_13780; 2-oxoglutarate/2-oxoacid ferredoxin oxidoreductase subunit beta: AWY79_01885, AWY79_02780, AWY79_11520, AWY79_13775; 2-oxoglutarate ferredoxin oxidoreductase subunit delta: AWY79_01895, AWY79_02790, AWY79_13785; 2-oxoglutarate ferredoxin oxidoreductase subunit gamma: AWY79_01890, AWY79_02775, AWY79_13770.
(9) 2-Oxoglutarate => Isocitrate. Isocitrate + NADP+ <=> 2-Oxoglutarate + CO2 + NADPH + H+ (R00267, EC 1.1.1.42). Catalysed by isocitrate dehydrogenase: AWY79_15450.
(10) Isocitrate => cis-Aconitate. Isocitrate <=> cis-Aconitate + H2O (R01900, EC 4.2.1.3). Catalysed by aconitate hydratase: AWY79_04155.
(11) cis-Aconitate => Citrate. Citrate <=> cis-Aconitate + H2O (R01325, EC 4.2.1.3). Catalysed by aconitate hydratase: AWY79_04155.
(12) Citrate => (3S)-Citryl-CoA. Reaction R01322.
(13) (3S)-Citryl-CoA => Oxaloacetate + Acetyl-CoA. Reaction R00354.

Further reactions:
  Acetyl-CoA => Malonyl-CoA. ATP + Acetyl-CoA + HCO3- <=> ADP + Orthophosphate + Malonyl-CoA (R00742, EC 6.4.1.2). Catalysed by acetyl-CoA carboxylase carboxyl transferase subunit alpha: AWY79_11535.
  Acetyl-CoA <=> Acetyl phosphate. Acetyl-CoA + Orthophosphate <=> CoA + Acetyl phosphate (R00230, EC 2.3.1.8). Catalysed by phosphate acetyltransferase: AWY79_09155, AWY79_17590.
  Acetate => Acetyl-CoA. ATP + Acetate + CoA <=> AMP + Diphosphate + Acetyl-CoA (R00235, EC 6.2.1.1). Catalysed by acetyl-CoA synthetase: AWY79_00595, AWY79_00980, AWY79_01195.

Modules complete in this genome:
  Phosphate acetyltransferase-acetate kinase pathway, acetyl-CoA => acetate (M00579)
